Organism: Dichomitus squalens. Proteins placed by automatic annotation (unreviewed entries).

Member: 2-methoxy-6-polyprenyl-1,4-benzoquinol methylase (EC 2.1.1.201). Genes: COQ5 (BD310DRAFT_920078, A0A4Q9Q3L6)
  a 2-methoxy-6-(all-trans-polyprenyl)benzene-1,4-diol + S-adenosyl-L-methionine = a 5-methoxy-2-methyl-3-(all-trans-polyprenyl)benzene-1,4-diol + S-adenosyl-L-homocysteine + H(+) [RHEA:28286]
Member: 3-demethylubiquinol 3-O-methyltransferase (EC 2.1.1.64); polyprenyldihydroxybenzoate methyltransferase (EC 2.1.1.114). Genes: COQ3 (BD310DRAFT_935327, A0A4Q9PKL1)
  a 3-demethylubiquinol + S-adenosyl-L-methionine = a ubiquinol + S-adenosyl-L-homocysteine + H(+) [RHEA:44380]
  a 3-demethylubiquinone + S-adenosyl-L-methionine = a ubiquinone + S-adenosyl-L-homocysteine [RHEA:81215]
  a 3,4-dihydroxy-5-(all-trans-polyprenyl)benzoate + S-adenosyl-L-methionine = a 4-hydroxy-3-methoxy-5-(all-trans-polyprenyl)benzoate + S-adenosyl-L-homocysteine + H(+) [RHEA:44452]
Member: 4-hydroxybenzoate polyprenyltransferase (EC 2.5.1.39). Genes: BD310DRAFT_851320 (A0A4Q9NXK6), BD310DRAFT_814139 (A0A4Q9Q1W0)
  an all-trans-polyprenyl diphosphate + 4-hydroxybenzoate = a 4-hydroxy-3-(all-trans-polyprenyl)benzoate + diphosphate [RHEA:44504]
Member: 3-demethoxyubiquinol 3-hydroxylase (EC 1.14.99.60). Genes: COQ7 (BD310DRAFT_875120, A0A4Q9Q0N5)
  a 5-methoxy-2-methyl-3-(all-trans-polyprenyl)benzene-1,4-diol + AH2 + O2 = a 3-demethylubiquinol + A + H2O [RHEA:50908]
Member: 4-hydroxy-3-methoxy-5-polyprenylbenzoate decarboxylase (EC 4.1.1.130). Genes: COQ4 (BD310DRAFT_918108, A0A4Q9NRE0)
  a 4-hydroxy-3-methoxy-5-(all-trans-polyprenyl)benzoate + H(+) = a 2-methoxy-6-(all-trans-polyprenyl)phenol + CO2 [RHEA:81179]
Member: 4-hydroxy-3-polyprenylbenzoate 5-hydroxylase (EC 1.14.15.45); 2-methoxy-6-polyprenylphenol 4-hydroxylase (EC 1.14.15.46). Genes: COQ6 (BD310DRAFT_975798, A0A4Q9P419)
  a 4-hydroxy-3-(all-trans-polyprenyl)benzoate + 2 reduced [2Fe-2S]-[ferredoxin] + O2 + 2 H(+) = a 3,4-dihydroxy-5-(all-trans-polyprenyl)benzoate + 2 oxidized [2Fe-2S]-[ferredoxin] + H2O [RHEA:81195]
  a 2-methoxy-6-(all-trans-polyprenyl)phenol + 2 reduced [2Fe-2S]-[ferredoxin] + O2 + 2 H(+) = a 2-methoxy-6-(all-trans-polyprenyl)benzene-1,4-diol + 2 oxidized [2Fe-2S]-[ferredoxin] + H2O [RHEA:81183]

Pathway: ubiquinone biosynthesis (cofactor biosynthesis) in Dichomitus squalens.
